Organism: Secale cereale
Source: MapMan bin assignment (PLAZA 5.0)

Genes assigned to this bin (2):
- GWHGASIY020864
- GWHGASIY041312

MapMan bin: Photosynthesis > photophosphorylation > photosystem II > repair and reassembly cycle > protease (FtsH2/8)
Identifier: 1.1.1.4.2
Parent bin: Photosynthesis > photophosphorylation > photosystem II > repair and reassembly cycle
